# Pentose phosphate pathway - Streptomyces platensis
KEGG pathway spla00030
Organism: Streptomyces platensis (Prokaryotes > Bacteria > Actinomycetota > Streptomyces)
The steps and any description are KEGG's general ones. This genome's genes are matched to them by orthology.
Only part of this genome's gene assignments is listed here.
Class: Metabolism > Carbohydrate metabolism

Pentose phosphate pathway (Pentose phosphate cycle) (module M00004, complete in this genome):
Step 1: beta-D-Glucose 6-phosphate => D-Glucono-1,5-lactone 6-phosphate. beta-D-Glucose 6-phosphate + NADP+ <=> D-Glucono-1,5-lactone 6-phosphate + NADPH + H+ (R02736, EC 1.1.1.363, 1.1.1.49). Catalysed by glucose-6-phosphate 1-dehydrogenase: CP981_09570. Alternatively: beta-D-Glucose 6-phosphate + NAD+ <=> D-Glucono-1,5-lactone 6-phosphate + NADH + H+ (R10907, EC 1.1.1.363). Catalysed by glucose-6-phosphate 1-dehydrogenase: CP981_09570.
Step 2: D-Glucono-1,5-lactone 6-phosphate => 6-Phospho-D-gluconate. D-Glucono-1,5-lactone 6-phosphate + H2O <=> 6-Phospho-D-gluconate (R02035, EC 3.1.1.31). Catalysed by 6-phosphogluconolactonase: pgl (CP981_09580); 6-phosphogluconolactonase: CP981_32740.
Step 3: 6-Phospho-D-gluconate => D-Ribulose 5-phosphate. 6-Phospho-D-gluconate + NADP+ <=> D-Ribulose 5-phosphate + CO2 + NADPH + H+ (R01528, EC 1.1.1.44). Catalysed by 6-phosphogluconate dehydrogenase: gnd (CP981_19615). Alternatively: 6-Phospho-D-gluconate + NAD+ <=> D-Ribulose 5-phosphate + CO2 + NADH + H+ (R10221, EC 1.1.1.343). Catalysed by 6-phosphogluconate dehydrogenase: gnd.
Step 4: D-Ribulose 5-phosphate <=> D-Xylulose 5-phosphate (R01529, EC 5.1.3.1). Catalysed by ribulose-phosphate 3-epimerase: rpe (CP981_06995).
Step 5: From the product of step 3: D-Ribulose 5-phosphate <=> D-Ribose 5-phosphate. D-Ribose 5-phosphate <=> D-Ribulose 5-phosphate (R01056, EC 5.3.1.6). Catalysed by ribose 5-phosphate isomerase B: CP981_13475.
Step 6: D-Ribose 5-phosphate + D-Xylulose 5-phosphate <=> Sedoheptulose 7-phosphate + D-Glyceraldehyde 3-phosphate. Sedoheptulose 7-phosphate + D-Glyceraldehyde 3-phosphate <=> D-Ribose 5-phosphate + D-Xylulose 5-phosphate (R01641, EC 2.2.1.1). Catalysed by transketolase: CP981_09560, CP981_32580, CP981_32585.
Step 7: Sedoheptulose 7-phosphate + D-Glyceraldehyde 3-phosphate <=> D-Erythrose 4-phosphate + D-Fructose 6-phosphate (R08575, EC 2.2.1.2). Catalysed by transaldolase: tal (CP981_01265), tal (CP981_09565).
Step 8: D-Erythrose 4-phosphate + D-Xylulose 5-phosphate <=> D-Fructose 6-phosphate + D-Glyceraldehyde 3-phosphate. D-Fructose 6-phosphate + D-Glyceraldehyde 3-phosphate <=> D-Erythrose 4-phosphate + D-Xylulose 5-phosphate (R01067, EC 2.2.1.1). Catalysed by transketolase: CP981_09560, CP981_32580, CP981_32585.
Step 9: D-Fructose 6-phosphate <=> alpha-D-Glucose 6-phosphate. alpha-D-Glucose 6-phosphate <=> D-Fructose 6-phosphate (R13199, EC 5.3.1.9). Catalysed by glucose-6-phosphate isomerase: CP981_09585.
Step 10: alpha-D-Glucose 6-phosphate <=> beta-D-Glucose 6-phosphate (R02739, EC 5.3.1.9). Catalysed by glucose-6-phosphate isomerase: CP981_09585.

Formaldehyde assimilation, ribulose monophosphate pathway (module M00345, partly present):
Step 1: D-Ribulose 5-phosphate + Formaldehyde <=> D-arabino-Hex-3-ulose 6-phosphate. Reaction R05338.
Step 2: D-arabino-Hex-3-ulose 6-phosphate <=> D-Fructose 6-phosphate. Reaction R05339.
Step 3: D-Fructose 6-phosphate => D-Fructose 1,6-bisphosphate. ATP + D-Fructose 6-phosphate <=> ADP + D-Fructose 1,6-bisphosphate (R00756, EC 2.7.1.11). Catalysed by ATP-dependent phosphofructokinase / diphosphate-dependent phosphofructokinase: CP981_10515, CP981_26910, CP981_35515.
Step 4: D-Fructose 1,6-bisphosphate <=> D-Glyceraldehyde 3-phosphate. D-Fructose 1,6-bisphosphate <=> Glycerone phosphate + D-Glyceraldehyde 3-phosphate (R01068, EC 4.1.2.13). Catalysed by fructose-bisphosphate aldolase, class II: CP981_18595, CP981_32175.

Further reactions:
  2-Dehydro-3-deoxy-6-phospho-D-gluconate <=> D-Glyceraldehyde 3-phosphate + Pyruvate (R05605, EC 4.1.2.14). Catalysed by 2-dehydro-3-deoxyphosphogluconate aldolase / (4S)-4-hydroxy-2-oxoglutarate aldolase: CP981_00375, eda (CP981_11605), CP981_12175, eda (CP981_30840).
  D-Ribose 5-phosphate <=> 5-Phospho-alpha-D-ribose 1-diphosphate. ATP + D-Ribose 5-phosphate <=> AMP + 5-Phospho-alpha-D-ribose 1-diphosphate (R01049, EC 2.7.6.1). Catalysed by ribose-phosphate pyrophosphokinase: CP981_15865.
  2-Dehydro-3-deoxy-D-gluconate => 2-Dehydro-3-deoxy-6-phospho-D-gluconate. ATP + 2-Dehydro-3-deoxy-D-gluconate <=> ADP + 2-Dehydro-3-deoxy-6-phospho-D-gluconate (R01541, EC 2.7.1.45). Catalysed by 2-dehydro-3-deoxygluconokinase: CP981_12180, CP981_24900.
  D-Xylulose 5-phosphate => D-Glyceraldehyde 3-phosphate. D-Xylulose 5-phosphate + Orthophosphate <=> Acetyl phosphate + D-Glyceraldehyde 3-phosphate + H2O (R01621, EC 4.1.2.9). Catalysed by xylulose-5-phosphate/fructose-6-phosphate phosphoketolase: CP981_05345.
  D-Fructose 6-phosphate <=> D-Fructose 1,6-bisphosphate. Diphosphate + D-Fructose 6-phosphate <=> Orthophosphate + D-Fructose 1,6-bisphosphate (R00764, EC 2.7.1.90). Catalysed by ATP-dependent phosphofructokinase / diphosphate-dependent phosphofructokinase: CP981_10515, CP981_26910, CP981_35515.
  D-Fructose 1,6-bisphosphate => D-Fructose 6-phosphate. D-Fructose 1,6-bisphosphate + H2O <=> D-Fructose 6-phosphate + Orthophosphate (R00762, EC 3.1.3.11). Catalysed by fructose-1,6-bisphosphatase II: glpX (CP981_25140).
  alpha-D-Glucose 6-phosphate <=> beta-D-Fructose 6-phosphate (R02740, EC 5.3.1.9). Catalysed by glucose-6-phosphate isomerase: CP981_09585.
  D-Gluconic acid => 6-Phospho-D-gluconate. ATP + D-Gluconic acid <=> ADP + 6-Phospho-D-gluconate (R01737, EC 2.7.1.12). Catalysed by gluconokinase: CP981_24300.
  D-Ribose <=> D-Ribose 5-phosphate. ATP + D-Ribose <=> ADP + D-Ribose 5-phosphate (R01051, EC 2.7.1.15). Catalysed by ribokinase: CP981_12395.
  2-Deoxy-D-ribose 5-phosphate <=> D-Glyceraldehyde 3-phosphate. 2-Deoxy-D-ribose 5-phosphate <=> D-Glyceraldehyde 3-phosphate + Acetaldehyde (R01066, EC 4.1.2.4). Catalysed by deoxyribose-phosphate aldolase: deoC (CP981_24540).
  Deoxyribose <=> 2-Deoxy-D-ribose 5-phosphate. 2-Deoxy-D-ribose 5-phosphate + ADP <=> Deoxyribose + ATP (R02750, EC 2.7.1.15). Catalysed by ribokinase: CP981_12395.

Modules complete in this genome:
  Pentose phosphate pathway (Pentose phosphate cycle) (M00004)
  PRPP biosynthesis, ribose-5P => PRPP (M00005)
  Pentose phosphate pathway, oxidative phase, glucose-6P => ribulose-5P (M00006)
  Pentose phosphate pathway, non-oxidative phase, fructose-6P => ribose-5P (M00007)
